Organism: Pyrinomonas methylaliphatogenes. Proteins placed by automatic annotation (unreviewed entries).

Member. Genes: PYK22_03082 (A0A0B6X0I2)
  C-terminal L-cysteinyl-[HypE protein] + carbamoyl phosphate + ATP + H2O = C-terminal S-carboxamide-L-cysteinyl-[HypE protein] + AMP + phosphate + diphosphate + H(+) [RHEA:55636]

Pathway: [NiFe] hydrogenase maturation (protein modification) in Pyrinomonas methylaliphatogenes.
